Inositol phosphate metabolism in Brachyspira intermedia (strain ATCC 51140 / PWS/A)
Subsystem of Path2Models BMID000000140318, a genome-scale metabolic model of Brachyspira intermedia (strain ATCC 51140 / PWS/A). It holds 4 reactions and 2 genes.
The model assigns no subsystems; reactions are grouped by the KEGG pathway of their KEGG reaction, so a group may be only a fragment of its pathway. Arrows are two-way because the pipeline did not curate directions.

1. D-glyceraldehyde-3-phosphate aldose-ketose-isomerase (MNXR5115_i), EC 5.3.1.1
   glycerone phosphate <-> D-glyceraldehyde 3-phosphate  (intracellular)
   Genes: tpiA

2. 1D-myo-Inositol 3-phosphate phosphohydrolase (MNXR3546_i), EC 3.1.3.25
   H2O + 1D-myo-inositol 3-phosphate(2-) <-> myo-inositol + phosphate  (intracellular)
   Genes: BINT_RS08335

3. 1D-myo-Inositol 4-phosphate phosphohydrolase (MNXR3547_i), EC 3.1.3.25
   H2O + 1D-myo-inositol 4-phosphate(2-) <-> myo-inositol + phosphate  (intracellular)
   Genes: BINT_RS08335

4. 1D-myo-Inositol 1-phosphate phosphohydrolase (MNXR3542_i), EC 3.1.3.25
   H2O + 1D-myo-inositol 1-phosphate(2-) <-> myo-inositol + phosphate  (intracellular)
   Genes: BINT_RS08335